Organism: Corallococcus interemptor. Proteins placed by automatic annotation (unreviewed entries).

Member: anhydro-N-acetylmuramic acid kinase (EC 2.7.1.170). Genes: anmK (D7X96_01345, A0A3A8QYT5)
  1,6-anhydro-N-acetyl-beta-muramate + ATP + H2O = N-acetyl-D-muramate 6-phosphate + ADP + H(+) [RHEA:24952]
Member: N-acetylmuramic acid 6-phosphate etherase (EC 4.2.1.126). Genes: murQ (D7X96_01350, A0A3A8RED3)
  N-acetyl-D-muramate 6-phosphate + H2O = N-acetyl-D-glucosamine 6-phosphate + (R)-lactate [RHEA:26410]

Pathway: 1,6-anhydro-N-acetylmuramate degradation (amino-sugar metabolism) in Corallococcus interemptor.
